Clusters of the STRING functional association network
Organism: Helianthus annuus

Mixed, incl. 60S ribosomal protein L18a/ L20, eukaryotes, and Ribosomal protein L34e: RL17, RL34-2, A0A251UEL9, A0A251V397, A0A251VKN8
Transcription elongation factor complex: A0A251RM21, A0A251RT16, A0A251RU53, SSRP1, A0A251S4P9, SPT42, A0A251SA26, A0A251SLK9, ELF8, A0A251T5S7, PHP, A0A251TA63, A0A251TER3, VIP5, A0A251TLF0, A0A251U3K7, SPT16, A0A251UHW3, IWS1, GTB1, VIP4, A0A251UWF3, GTA02, A0A251V3R5, A0A251V7P7, A0A251VC96, A0A251VDN9, SSRP1-2, A0A251VRQ5, A0A251VSV0
Transcription elongation factor complex: A0A251RM21, A0A251RU53, SSRP1, A0A251S4P9, SPT42, A0A251SA26, A0A251SLK9, ELF8, A0A251T5S7, PHP, A0A251TA63, VIP5, A0A251TLF0, A0A251U3K7, SPT16, A0A251UHW3, GTB1, VIP4, A0A251UWF3, GTA02, A0A251V3R5, A0A251VC96, SSRP1-2, A0A251VRQ5, A0A251VSV0
Transcription elongation factor complex: A0A251RU53, SSRP1, SPT42, A0A251SA26, A0A251SLK9, ELF8, A0A251T5S7, PHP, A0A251TA63, VIP5, A0A251TLF0, A0A251U3K7, SPT16, GTB1, VIP4, A0A251UWF3, GTA02, A0A251VC96, SSRP1-2, A0A251VSV0
Transcription elongation from RNA polymerase II promoter, and Spt4 superfamily: A0A251RU53, SSRP1, SPT42, ELF8, A0A251T5S7, PHP, VIP5, A0A251TLF0, A0A251U3K7, SPT16, GTB1, VIP4, A0A251UWF3, A0A251VC96, A0A251VSV0
Phosphoserine residue binding, and Paf1: ELF8, A0A251T5S7, VIP5, VIP4, A0A251VC96
Mixed, incl. Paf1 , and Cdc73/Parafibromin: A0A251RU53, SPT42, PHP, A0A251U3K7, A0A251UWF3
RNA polymerase III complex, and RNA Polymerase I Transcription Initiation: A0A1Y3BTG8, A0A1Y3BW57, A0A1Y3BW98, A0A251RLY1, RPC10, A0A251RVR0, A0A251RWZ9, RPB5E, A0A251RYH8, A0A251S0D1, RBP36A, A0A251S5J7, A0A251SCW2, A0A251SGD2, A0A251SLR7, A0A251SNX8, A0A251SPP2, A0A251SQC9, RPAB3, A0A251SW80, A0A251SYM8, RPAB1, A0A251TAI8, A0A251TBL8, A0A251TH59, A0A251TIN4, NRPA1, A0A251TKI6, A0A251TME1, A0A251TNH9, A0A251TYD3, A0A251TYE6, A0A251TZW1, RPC1, A0A251U7G7, A0A251UE06, A0A251UF76, A0A251UG22, A0A251UJR7, A0A251UK88, A0A251UMB9, A0A251UMR2, A0A251UNS4, A0A251UPN5, A0A251UUI0, A0A251UWQ7, NRPB6B, A0A251UYQ7, NRPC1, NRPC2, A0A251V4P6, A0A251V8D0, A0A251V908, A0A251VA31, A0A251VAH0, A0A251VFE4, ATRPAC43
RNA polymerase III complex, and RNA Polymerase I Transcription Initiation: A0A251RLY1, RPC10, A0A251RVR0, A0A251RWZ9, RPB5E, A0A251RYH8, A0A251S0D1, RBP36A, A0A251S5J7, A0A251SCW2, A0A251SGD2, A0A251SLR7, A0A251SNX8, A0A251SPP2, A0A251SQC9, RPAB3, A0A251SW80, A0A251SYM8, RPAB1, A0A251TAI8, A0A251TH59, A0A251TIN4, NRPA1, A0A251TKI6, A0A251TME1, A0A251TNH9, A0A251TYD3, A0A251TYE6, A0A251TZW1, RPC1, A0A251U7G7, A0A251UE06, A0A251UF76, A0A251UG22, A0A251UJR7, A0A251UK88, A0A251UMB9, A0A251UMR2, A0A251UPN5, A0A251UUI0, A0A251UWQ7, NRPB6B, A0A251UYQ7, NRPC1, NRPC2, A0A251V4P6, A0A251V8D0, A0A251V908, A0A251VA31, A0A251VAH0, A0A251VFE4, ATRPAC43
RNA polymerase III complex, and RNA Polymerase I Transcription Initiation: A0A251RLY1, RPC10, A0A251RVR0, A0A251RWZ9, RPB5E, A0A251RYH8, RBP36A, A0A251S5J7, A0A251SCW2, A0A251SLR7, A0A251SNX8, A0A251SPP2, A0A251SQC9, RPAB3, A0A251SYM8, RPAB1, A0A251TAI8, A0A251TIN4, NRPA1, A0A251TKI6, A0A251TME1, A0A251TNH9, A0A251TYD3, A0A251TYE6, A0A251TZW1, RPC1, A0A251U7G7, A0A251UE06, A0A251UF76, A0A251UG22, A0A251UJR7, A0A251UK88, A0A251UMB9, A0A251UMR2, A0A251UPN5, A0A251UUI0, A0A251UWQ7, NRPB6B, A0A251UYQ7, NRPC1, NRPC2, A0A251V8D0, A0A251V908, A0A251VA31, A0A251VAH0, A0A251VFE4, ATRPAC43
RNA polymerase III complex, and RNA Polymerase I Transcription Initiation: A0A251RLY1, RPC10, A0A251RVR0, RPB5E, RBP36A, A0A251S5J7, A0A251SCW2, A0A251SNX8, A0A251SPP2, A0A251SQC9, RPAB3, A0A251SYM8, RPAB1, A0A251TAI8, A0A251TIN4, NRPA1, A0A251TKI6, A0A251TME1, A0A251TNH9, A0A251TYD3, A0A251TYE6, A0A251TZW1, RPC1, A0A251UE06, A0A251UG22, A0A251UJR7, A0A251UK88, A0A251UMB9, A0A251UMR2, A0A251UPN5, A0A251UUI0, A0A251UWQ7, NRPB6B, A0A251UYQ7, NRPC1, NRPC2, A0A251V8D0, A0A251V908, A0A251VA31, A0A251VAH0, A0A251VFE4, ATRPAC43
RNA polymerase III complex: A0A251RLY1, RPC10, RBP36A, A0A251SCW2, A0A251SNX8, RPAB3, A0A251SYM8, RPAB1, A0A251TME1, A0A251TYD3, A0A251TYE6, RPC1, A0A251UE06, A0A251UG22, A0A251UJR7, A0A251UK88, A0A251UMB9, A0A251UUI0, NRPB6B, A0A251UYQ7, NRPC1, NRPC2, A0A251V908, A0A251VAH0
RNA polymerase III complex: RBP36A, A0A251SCW2, A0A251SNX8, RPAB3, RPAB1, A0A251TYD3, A0A251TYE6, RPC1, A0A251UE06, A0A251UJR7, A0A251UK88, A0A251UMB9, NRPB6B, A0A251UYQ7, A0A251V908
Mixed, incl. Transcription initiation from RNA polymerase III promoter, and RNA polymerase Rpb3/Rpb11 dimerisation domain: A0A251SNX8, A0A251TYD3, A0A251TYE6, RPC1, A0A251UJR7, A0A251UK88
Mixed, incl. tRNA transcription, and RNA polymerase Rpb6: RBP36A, RPAB3, RPAB1, NRPB6B, A0A251UYQ7
Mixed, incl. RNA polymerase III RPC4, and Pol III subunit C11, C-terminal zinc ribbon: RPC10, A0A251SYM8, A0A251UUI0, NRPC1, NRPC2
RNA Polymerase I Transcription Initiation: A0A251S5J7, A0A251SQC9, A0A251TAI8, A0A251TIN4, NRPA1, A0A251TKI6, A0A251TNH9, A0A251TZW1, A0A251UMR2, A0A251UPN5, A0A251UWQ7, A0A251V8D0, A0A251VA31, A0A251VFE4, ATRPAC43
Mixed, incl. RNA polymerase I activity, and RNA polymerase I preinitiation complex assembly: A0A251TAI8, NRPA1, A0A251TKI6, A0A251TNH9, A0A251UWQ7
Transcription by RNA polymerase I, and RNA polymerase, subunit H/Rpb5, conserved site: A0A251TZW1, A0A251UMR2, A0A251V8D0, A0A251VFE4, ATRPAC43
RNA polymerase III transcription regulator complex: A0A251RQP2, A0A251SSP3, A0A251THG6, A0A251TY21, A0A251ULY0, A0A251V0J5
Basal transcription factors, and Transcription factor TFIIH holo complex: A0A251RQJ3, A0A251RSM5, A0A251RW57, ARC6H, TBP2, A0A251S3Y2, CDKD1, A0A251S5L7, T2FA, TF2B, CCH11, A0A251T7C4, A0A251TD50, A0A251TF91, A0A251TFK4, ATXPD, A0A251THF7, A0A251THL2, TBP2-2, A0A251TTU6, A0A251TW81, A0A251U448, A0A251U613, ERCC3, A0A251UW67, A0A251V3S2, A0A251V4N2, A0A251V5K8, A0A251V5T3, A0A251V614, A0A251V632, A0A251VC03, NRPE7, A0A251VGB7, TF2H3, A0A251VI70, ATGTF2H2, A0A251VJP9, A0A251VLT7, A0A251VM97, A0A251VMC0, A0A251VQL8, A0A251VRK7
Basal transcription factors, and Nucleotide-excision repair factor 3 complex: A0A251RSM5, A0A251RW57, TBP2, CDKD1, A0A251S5L7, T2FA, TF2B, CCH11, A0A251T7C4, A0A251TD50, A0A251TF91, A0A251TFK4, ATXPD, A0A251THF7, A0A251THL2, TBP2-2, A0A251TTU6, A0A251U448, A0A251U613, ERCC3, A0A251UW67, A0A251V3S2, A0A251V4N2, A0A251V5K8, A0A251V5T3, A0A251V614, A0A251V632, A0A251VGB7, TF2H3, A0A251VI70, ATGTF2H2, A0A251VJP9, A0A251VLT7, A0A251VM97, A0A251VMC0, A0A251VQL8, A0A251VRK7
Basal transcription factors: A0A251RSM5, A0A251RW57, TBP2, CDKD1, A0A251S5L7, T2FA, TF2B, A0A251T7C4, A0A251TD50, A0A251TF91, A0A251TFK4, ATXPD, A0A251THL2, TBP2-2, A0A251TTU6, A0A251U448, A0A251U613, ERCC3, A0A251UW67, A0A251V5K8, A0A251V5T3, A0A251V614, A0A251V632, A0A251VGB7, TF2H3, A0A251VI70, ATGTF2H2, A0A251VJP9, A0A251VLT7, A0A251VM97, A0A251VMC0, A0A251VRK7
Transcription factor TFIIH holo complex, and Transcription factor IIA, beta-barrel: A0A251RSM5, A0A251RW57, CDKD1, A0A251S5L7, TF2B, A0A251T7C4, A0A251TF91, ATXPD, TBP2-2, A0A251TTU6, ERCC3, A0A251UW67, A0A251V5T3, A0A251V614, A0A251V632, A0A251VGB7, TF2H3, A0A251VI70, ATGTF2H2, A0A251VMC0, A0A251VRK7
Transcription factor TFIIH holo complex: A0A251RSM5, CDKD1, A0A251S5L7, A0A251T7C4, ATXPD, A0A251TTU6, ERCC3, A0A251UW67, A0A251V632, A0A251VGB7, TF2H3, ATGTF2H2
Transcription factor TFIIH core complex: A0A251RSM5, A0A251UW67, A0A251VGB7, TF2H3, ATGTF2H2
Transcription factor TFIIE complex, and Transcription factor TFIIF complex: A0A251RW57, TF2B, A0A251V614, A0A251VI70, A0A251VRK7
Mixed, incl. Transcription Factor IIF, Rap30/Rap74, interaction, and TATA-box binding protein: TBP2, T2FA, A0A251TD50, A0A251TFK4, A0A251THL2, A0A251U448, A0A251U613, A0A251V5K8, A0A251VJP9, A0A251VLT7, A0A251VM97
Transcription Factor IIF, Rap30/Rap74, interaction, and TFIIB zinc-binding: T2FA, A0A251THL2, A0A251U613, A0A251V5K8, A0A251VLT7
Plant calmodulin-binding domain, and Ribosomal protein L12/P1/P2 family: A0A251RNC7, A0A251RX55, A0A251RXM2, A0A251U570, A0A251UDA8
Transcription factor TFIIK complex, and RAD3/XPD family: CCH11, A0A251THF7, A0A251V3S2, A0A251V4N2, A0A251VQL8
Transcription factor TFIID complex: A0A251RU56, A0A251RU84, A0A251RUK1, A0A251RUY4, A0A251SAT4, TAF6B, A0A251SGY5, A0A251SIU9, A0A251SKK9, A0A251SS95, A0A251STB9, A0A251SXA9, A0A251T5G2, TAFII59, TAFII21, A0A251TXY4, A0A251UCH5, TAFII15, A0A251UG90, HAF01, TAF4, A0A251UU92, A0A251UU93, TAF2, TAF1, TAF5, TAF8, TAF13, A0A251VQ38
Transcription factor TFIID complex: A0A251RU56, TAF6B, A0A251SGY5, A0A251SIU9, A0A251SKK9, A0A251SS95, A0A251STB9, A0A251SXA9, A0A251T5G2, TAFII59, TAFII21, A0A251TXY4, TAFII15, HAF01, TAF4, A0A251UU92, A0A251UU93, TAF2, TAF1, TAF5, TAF8, TAF13, A0A251VQ38
Transcription factor TFIID complex: TAF6B, A0A251STB9, A0A251T5G2, TAFII21, TAFII15, HAF01, A0A251UU92, TAF2, TAF5, TAF13
SLIK (SAGA-like) complex, and Zinc knuckle: TAF6B, TAFII21, HAF01, A0A251UU92, TAF2
RNA polymerase II preinitiation complex assembly, and Transcription initiation factor IID, subunit 13: A0A251RU56, A0A251SGY5, A0A251SIU9, A0A251SKK9, A0A251SS95, A0A251SXA9, TAFII59, A0A251UU93, TAF1, TAF8, A0A251VQ38
RNA polymerase II preinitiation complex assembly: A0A251SGY5, A0A251SS95, A0A251SXA9, TAFII59, TAF1, A0A251VQ38
Mixed, incl. 7-methylguanosine mRNA capping, and Regulation of DNA-templated transcription, elongation: ATHB54, A0A251RY92, A0A251S0F8, A0A251SEB3, A0A251SSY6, A0A251UNX5, MCE1
Mixed, incl. RNA polymerase Rpb1, domain 3, and HECT domain: A0A1Y3BTJ4, A0A251S010, A0A251SD04, P4KG2, UPL5, A0A251VE58
Positive regulation of DNA-templated transcription, elongation, and FCP1-like phosphatase, phosphatase domain: CCT13, A0A251RLW0, CPL3, A0A251RNF7, A0A251RV59, A0A251S6G9, A0A251S7H0, A0A251SJF2, A0A251STP4, A0A251SUA6, A0A251SXT6, A0A251T320, CDKC:1, A0A251T856, A0A251T8J4, A0A251TC62, A0A251TFW2, A0A251TR88, A0A251TT43, A0A251TXY1, A0A251TZT9, A0A251UGF0, A0A251UGS0, A0A251UI80, A0A251UPR8, A0A251URW8, A0A251USN7, A0A251V4Y6, A0A251V5N9, A0A251VB20, A0A251VJ43
